# Protein biosynthesis > organelle machinery > mitochondrial ribosome > large ribosomal subunit proteome > component mtRPL21

Organism: Lonicera japonica
Source: MapMan bin assignment (PLAZA 5.0)

Genes assigned to this bin (1):
- Lj2A288T68

Identifier: 17.7.1.1.20
Parent bin: Protein biosynthesis > organelle machinery > mitochondrial ribosome > large ribosomal subunit proteome
